Asparagine biosynthesis in Cylindrospermum stagnale PCC 7417

Genome GCF_000317535.1 (Cyanobacteriota); 1 of 2 orthologous groups present.

- AsnB, Asparagine synthetase B (glutamine-hydrolyzing) (COG0367; EC 6.3.5.4): CYLST_RS04715 (WP_015206564.1, 586 aa), CYLST_RS04745 (WP_015206568.1, 576 aa), CYLST_RS21445 (WP_015209841.1, 617 aa), CYLST_RS28330 (WP_015211172.1, 604 aa)
  L-aspartate + L-glutamine + ATP + H2O = L-asparagine + L-glutamate + AMP + diphosphate + H(+)
Not found in this genome: AsnA (COG2502)
